Glycolysis in Theileria orientalis strain Shintoku

Class: Carbohydrate degradation. Proteins placed by automatic annotation (unreviewed entries).

Sub-pathway: D-glyceraldehyde 3-phosphate and glycerone phosphate from D-glucose
Step 1 of 4: hexokinase (EC 2.7.1.1). Genes: TOT_010000039 (J7M4I0), TOT_010000037 (J7M825), TOT_010000041 (J7MBT2)
  a D-hexose + ATP = a D-hexose 6-phosphate + ADP + H(+) [RHEA:22740]
  D-fructose + ATP = D-fructose 6-phosphate + ADP + H(+) [RHEA:16125]
Step 2 of 4: glucose-6-phosphate isomerase (EC 5.3.1.9). Genes: pgi (TOT_030000507, J4DPT1)
  alpha-D-glucose 6-phosphate = beta-D-fructose 6-phosphate [RHEA:11816]
Step 3 of 4: 6-phosphofructokinase (EC 2.7.1.11); diphosphate--fructose-6-phosphate 1-phosphotransferase (EC 2.7.1.90). Genes: TOT_020000567 (J4C877)
  beta-D-fructose 6-phosphate + ATP = beta-D-fructose 1,6-bisphosphate + ADP + H(+) [RHEA:16109]
  beta-D-fructose 6-phosphate + diphosphate = beta-D-fructose 1,6-bisphosphate + phosphate + H(+) [RHEA:13613]
Step 4 of 4: fructose-bisphosphate aldolase (EC 4.1.2.13). Genes: TOT_010000093 (J7M4J1)
  beta-D-fructose 1,6-bisphosphate = D-glyceraldehyde 3-phosphate + dihydroxyacetone phosphate [RHEA:14729]

Sub-pathway: D-glyceraldehyde 3-phosphate from glycerone phosphate
Step 1 of 1: triose-phosphate isomerase (EC 5.3.1.1). Genes: TOT_040000449 (J4C980)
  D-glyceraldehyde 3-phosphate = dihydroxyacetone phosphate [RHEA:18585]

Sub-pathway: pyruvate from D-glyceraldehyde 3-phosphate
Step 1 of 5: glyceraldehyde-3-phosphate dehydrogenase (phosphorylating) (EC 1.2.1.12); glyceraldehyde-3-phosphate dehydrogenase (NAD(P)(+)) (phosphorylating) (EC 1.2.1.59). Genes: TOT_040000571 (J4C4H6)
  D-glyceraldehyde 3-phosphate + phosphate + NAD(+) = (2R)-3-phospho-glyceroyl phosphate + NADH + H(+) [RHEA:10300]
Step 2 of 5: phosphoglycerate kinase (EC 2.7.2.3). Genes: TOT_010000914 (J4DNS3)
  (2R)-3-phosphoglycerate + ATP = (2R)-3-phospho-glyceroyl phosphate + ADP [RHEA:14801]
Step 4 of 5: phosphopyruvate hydratase (EC 4.2.1.11). Genes: TOT_040000220 (J4DAA3)
  (2R)-2-phosphoglycerate = phosphoenolpyruvate + H2O [RHEA:10164]
Step 5 of 5: pyruvate kinase (EC 2.7.1.40). Genes: TOT_040000325 (J4DQ71)
  pyruvate + ATP = phosphoenolpyruvate + ADP + H(+) [RHEA:18157]

Not placed at a step:
Other members. Genes: TOT_020000122 (J4C355)
